A KEGG organism pathway
Organism: Trichodesmium erythraeum (Prokaryotes > Bacteria > Cyanobacteriota > Trichodesmium)
Projected from a reference pathway through KEGG orthologs, so not all of it need apply to this organism.

Reactions
UDP-glucose <=> UDP-glucuronate. UDP-glucose + H2O + 2 NAD+ <=> UDP-glucuronate + 2 NADH + 2 H+ (R00286, EC 1.1.1.22). Catalysed by UDPglucose 6-dehydrogenase: Tery_2263, Tery_2477.
D-Glucose 1-phosphate => UDP-glucose. UTP + D-Glucose 1-phosphate <=> Diphosphate + UDP-glucose (R00289, EC 2.7.7.9). Catalysed by UTP--glucose-1-phosphate uridylyltransferase: Tery_2112.
D-Ribulose 5-phosphate <=> D-Xylulose 5-phosphate (R01529, EC 5.1.3.1). Catalysed by ribulose-phosphate 3-epimerase: Tery_2606.
D-Ribulose <=> D-Ribulose 5-phosphate. ATP + D-Ribulose <=> ADP + D-Ribulose 5-phosphate (R01526, EC 2.7.1.47). Catalysed by D-ribulokinase: Tery_0974.

Compounds on the reference map, across all species
Pyruvate; 2-Oxoglutarate; UDP-glucose; D-Glucose 1-phosphate; Glycerone phosphate; Glycerol; UDP-glucuronate; D-Xylose; D-Glucuronate; D-Ribulose 5-phosphate; 2-Dehydro-3-deoxy-D-gluconate; D-Arabinose; D-Xylulose 5-phosphate; L-Arabinose; Glycolaldehyde; D-Ribulose; D-Xylulose; L-Xylulose; D-Galacturonate; Xylitol; 2,5-Dioxopentanoate; Pectate; Ribitol; D-Lyxose; D-Xylonate; L-Ribulose; D-Mannonate; L-Arabitol; D-Tagaturonate; 3-Dehydro-L-gulonate; Pectin; CDP-ribitol; L-Gulonate; D-Altronate; D-Fructuronate; D-Ribitol 5-phosphate; L-Ribulose 5-phosphate; L-Lyxose; D-Arabitol; D-Xylonolactone; Digalacturonate; L-Glyceraldehyde; D-Xylono-1,4-lactone; beta-D-Glucuronoside; L-Xylulose 5-phosphate; 2-Dehydro-3-deoxy-D-xylonate; 5-Dehydro-4-deoxy-D-glucuronate; (4S)-4,6-Dihydroxy-2,5-dioxohexanoate; (4R,5S)-4,5,6-Trihydroxy-2,3-dioxohexanoate; D-Glucuronate 1-phosphate; L-Xylonate; L-Lyxonate; 4-(4-Deoxy-alpha-D-gluc-4-enuronosyl)-D-galacturonate; L-Xylulose 1-phosphate; 3-Dehydro-L-gulonate 6-phosphate; L-Galactonate; 2-Dehydro-3-deoxy-L-galactonate; D-Ribulose 1-phosphate; 4-Deoxy-L-threo-hex-4-enopyranuronate

Name of this pathway: Pentose and glucuronate interconversions - Trichodesmium erythraeum
KEGG pathway ter00040
Class: Metabolism > Carbohydrate metabolism

Related pathways
Glycolysis / Gluconeogenesis; Citrate cycle (TCA cycle); Pentose phosphate pathway; Galactose metabolism; Ascorbate and aldarate metabolism; Amino sugar and nucleotide sugar metabolism; Glycerolipid metabolism; Inositol phosphate metabolism; Riboflavin metabolism
